# Protein homeostasis > ubiquitin-proteasome system > ubiquitin-fold protein deconjugation > ubiquitin deconjugation > UCH deubiquitinase activities > deubiquitinase (UCH1/2)

Organism: Ceratophyllum demersum
Source: MapMan bin assignment (PLAZA 5.0)

Genes assigned to this bin (2):
- CDE01G0780
- CDE12G0799

Identifier: 19.2.3.1.3.1
Parent bin: Protein homeostasis > ubiquitin-proteasome system > ubiquitin-fold protein deconjugation > ubiquitin deconjugation > UCH deubiquitinase activities
